# Cysteine and methionine metabolism - Fermentimonas caenicola
KEGG pathway pbt00270
Organism: Fermentimonas caenicola (Prokaryotes > Bacteria > Bacteroidota > Fermentimonas)
Projected from a reference pathway through KEGG orthologs, so not all of it need apply to this organism.
Only part of this genome's gene assignments is listed here.
Class: Metabolism > Amino acid metabolism

[Methionine biosynthesis, aspartate => homoserine => methionine (module M00017, partly present)]
1) L-Aspartate => 4-Phospho-L-aspartate. ATP + L-Aspartate <=> ADP + 4-Phospho-L-aspartate (R00480, EC 2.7.2.4). Catalysed by aspartate kinase: ING2E5B_0028; bifunctional aspartokinase / homoserine dehydrogenase 1: thrA (ING2E5B_2217).
2) 4-Phospho-L-aspartate => L-Aspartate 4-semialdehyde. L-Aspartate 4-semialdehyde + Orthophosphate + NADP+ <=> 4-Phospho-L-aspartate + NADPH + H+ (R02291, EC 1.2.1.11). Catalysed by aspartate-semialdehyde dehydrogenase: asd (ING2E5B_1847).
3) L-Aspartate 4-semialdehyde <=> L-Homoserine. L-Homoserine + NAD+ <=> L-Aspartate 4-semialdehyde + NADH + H+ (R01773, EC 1.1.1.3). Catalysed by bifunctional aspartokinase / homoserine dehydrogenase 1: thrA. Alternatively: L-Homoserine + NADP+ <=> L-Aspartate 4-semialdehyde + NADPH + H+ (R01775, EC 1.1.1.3). Catalysed by bifunctional aspartokinase / homoserine dehydrogenase 1: thrA.
4) L-Homoserine <=> O-Succinyl-L-homoserine. Succinyl-CoA + L-Homoserine <=> CoA + O-Succinyl-L-homoserine (R01777, EC 2.3.1.46). Catalysed by homoserine O-succinyltransferase/O-acetyltransferase: metA (ING2E5B_1243).
5) O-Succinyl-L-homoserine => L-Cystathionine. Reaction R03260.
6) From the product of step 3: L-Homoserine => O-Phospho-L-homoserine. Reaction R01771.
7) O-Phospho-L-homoserine => L-Cystathionine. Reaction R13363.
8) L-Cystathionine => L-Homocysteine. L-Cystathionine + H2O <=> L-Homocysteine + Ammonia + Pyruvate (R01286, EC 4.4.1.13). Catalysed by cysteine-S-conjugate beta-lyase: patB (ING2E5B_1281).
9) L-Homocysteine => L-Methionine. 5-Methyltetrahydrofolate + L-Homocysteine <=> Tetrahydrofolate + L-Methionine (R00946, EC 2.1.1.13). Catalysed by 5-methyltetrahydrofolate--homocysteine methyltransferase: metH (ING2E5B_0113).

[Methionine degradation (module M00035, partly present)]
1) L-Methionine => S-Adenosyl-L-methionine. Orthophosphate + Diphosphate + S-Adenosyl-L-methionine <=> ATP + L-Methionine + H2O (R00177, EC 2.5.1.6). Catalysed by S-adenosylmethionine synthetase: metK (ING2E5B_0167).
2) S-Adenosyl-L-methionine => S-Adenosyl-L-homocysteine. Reaction R04858.
3) S-Adenosyl-L-homocysteine => L-Homocysteine. S-Adenosyl-L-homocysteine + H2O <=> Adenosine + L-Homocysteine (R00192, EC 3.13.2.1). Catalysed by adenosylhomocysteinase: ahcY (ING2E5B_0943).
4) L-Serine + L-Homocysteine => L-Cystathionine. Reaction R01290.

[Further reactions]
* O-Acetyl-L-serine + Hydrogen sulfide => L-Cysteine. O-Acetyl-L-serine + Hydrogen sulfide <=> L-Cysteine + Acetate (R00897, EC 2.5.1.47). Catalysed by cysteine synthase: cysK1 (ING2E5B_0928), cysK3 (ING2E5B_1823).
* L-Homoserine => O-Acetyl-L-homoserine. Acetyl-CoA + L-Homoserine <=> CoA + O-Acetyl-L-homoserine (R01776, EC 2.3.1.31). Catalysed by homoserine O-succinyltransferase/O-acetyltransferase: metA.
* 2-Oxobutanoate <=> (S)-2-Aminobutanoate. (S)-2-Aminobutanoate + 2-Oxoglutarate <=> 2-Oxobutanoate + L-Glutamate (R10991, EC 2.6.1.42). Catalysed by branched-chain amino acid aminotransferase: ilvE (ING2E5B_2297).
* L-Cysteine <=> Pyruvate. L-Cysteine + H2O <=> Hydrogen sulfide + Pyruvate + Ammonia (R00782, EC 4.4.1.13). Catalysed by cysteine-S-conjugate beta-lyase: patB.
* 3-Sulfino-L-alanine => 3-Sulfinylpyruvate. 3-Sulfino-L-alanine + 2-Oxoglutarate <=> 3-Sulfinylpyruvate + L-Glutamate (R02619, EC 2.6.1.1). Catalysed by aspartate aminotransferase: ING2E5B_1167, aatA (ING2E5B_1995).
* L-Cysteine <=> Mercaptopyruvate. L-Cysteine + 2-Oxoglutarate <=> Mercaptopyruvate + Glutamate (R00896, EC 2.6.1.1). Catalysed by aspartate aminotransferase: ING2E5B_1167, aatA.
* L-Cysteate <=> 3-Sulfopyruvate. L-Cysteate + 2-Oxoglutarate <=> 3-Sulfopyruvate + L-Glutamate (R02433, EC 2.6.1.1). Catalysed by aspartate aminotransferase: ING2E5B_1167, aatA.
* L-Cystine => Thiocysteine. L-Cystine + H2O <=> Pyruvate + Ammonia + Thiocysteine (R02408, EC 4.4.1.13). Catalysed by cysteine-S-conjugate beta-lyase: patB.
* O-Phospho-L-serine <=> 3-Phosphonooxypyruvate. O-Phospho-L-serine + 2-Oxoglutarate <=> 3-Phosphonooxypyruvate + L-Glutamate (R04173, EC 2.6.1.52). Catalysed by phosphoserine aminotransferase: serC (ING2E5B_0317).
* O-Phospho-L-serine => L-Cysteine. O-Phospho-L-serine + Hydrogen sulfide <=> L-Cysteine + Orthophosphate (R07274, EC 2.5.1.47). Catalysed by cysteine synthase: cysK1, cysK3.
* L-Methionine S-oxide => L-Methionine. L-Methionine + Thioredoxin disulfide + H2O <=> L-Methionine S-oxide + Thioredoxin (R02025, EC 1.8.4.14). Catalysed by L-methionine (R)-S-oxide reductase: gafA (ING2E5B_1267).
* (2R)-3-Sulfolactate <=> 3-Sulfopyruvate. (2R)-3-Sulfolactate + NAD+ <=> 3-Sulfopyruvate + NADH + H+ (R07136, EC 1.1.1.37). Catalysed by malate dehydrogenase: mdh (ING2E5B_1765).

[Modules complete in this genome]
* Cysteine biosynthesis, serine => cysteine (M00021)
